Propanoate metabolism in Candida orthopsilosis (strain 90-125)
Subsystem of Path2Models BMID000000142508, a genome-scale metabolic model of Candida orthopsilosis (strain 90-125). It holds 14 reactions and 10 genes.
The model assigns no subsystems; reactions are grouped by the KEGG pathway of their KEGG reaction, so a group may be only a fragment of its pathway. Arrows are two-way because the pipeline did not curate directions.

1. Acetyl-CoA:acetyl-CoA C-acetyltransferase (MNXR341_i), EC 2.3.1.16, 2.3.1.9
   CoA + acetoacetyl-CoA(4-) <=> 2 acetyl-CoA(4-)  (intracellular)
   Genes: ERG10

2. 3-Oxopropanoate:NAD+ oxidoreductase (decarboxylating, CoA-acetylating) (MNXR3607_i), EC 1.2.1.-, 1.2.1.18, 1.2.1.27
   CoA + 3-oxopropanoate + NAD(+) <=> NADH(2-) + CO(2) + acetyl-CoA(4-)  (intracellular)
   Genes: ALD6

3. 3-Oxopropanoate:NADP+ oxidoreductase (decarboxylating, CoA-acetylating) (MNXR5704_i), EC 1.2.1.-, 1.2.1.18
   CO(2) + acetyl-CoA(4-) + NADPH <=> CoA + 3-oxopropanoate + NADP(+)  (intracellular)
   Genes: ALD6

4. beta-alanine:2-oxoglutarate aminotransferase (MNXR32735_i), EC 2.6.1.19, 2.6.1.55
   3-oxopropanoate + L-glutamate <=> beta-alanine zwitterion + 2-oxoglutarate  (intracellular)
   Genes: UGA1 or UGA11

5. L-Alanine:3-oxopropanoate aminotransferase (MNXR738_i), EC 2.6.1.18
   3-oxopropanoate + L-alanine zwitterion <=> beta-alanine zwitterion + pyruvate  (intracellular)
   Genes: UGA1 or UGA11

6. 3-oxopropanoate:NADP+ oxidoreductase (CoA-malonylating) (MNXR8994_i), EC 1.2.1.-, 1.2.1.18, 1.2.1.75
   H(+) + malonyl-CoA(5-) + NADPH <=> CoA + 3-oxopropanoate + NADP(+)  (intracellular)
   Genes: ALD6

7. Acetyl-CoA:carbon-dioxide ligase (ADP-forming) (MNXR358_i), EC 6.4.1.2
   H(+) + malonyl-CoA(5-) + ADP + phosphate <=> acetyl-CoA(4-) + ATP + bicarbonate  (intracellular)
   Genes: ACC1

8. (S)-Methylmalonate semialdehyde:NAD+ oxidoreductase (CoA-propanoylating) (MNXR3609_i), EC 1.2.1.27
   CoA + NAD(+) + (S)-methylmalonate semialdehyde <=> NADH(2-) + CO(2) + propionyl-CoA(4-)  (intracellular)
   Genes: ALD6

9. 3-Oxopropanoate:NAD+ oxidoreductase (decarboxylating, CoA-acetylating) (MNXR15324_i), EC 1.2.1.18
   H(+) + NADH(2-) + (R)-methylmalonyl-CoA(5-) <=> CoA + NAD(+) + (S)-methylmalonate semialdehyde  (intracellular)
   Genes: ALD6

10. Propionyladenylate:CoA propionyltransferase (MNXR5630_i), EC 6.2.1.1, 6.2.1.17
   H(+) + AMP + propionyl-CoA(4-) <=> CoA + propanoyl-AMP(1-)  (intracellular)
   Genes: ACS2 or ACS1

11. ATP:propanoate adenylyltransferase (MNXR5887_i), EC 2.8.3.1, 6.2.1.1, 6.2.1.17
   H(+) + ATP + propionate <=> diphosphate(3-) + propanoyl-AMP(1-)  (intracellular)
   Genes: ACS2 or ACS1

12. R03158 (MNXR160_i), EC 3.1.2.4
   H(+) + CoA + 3-hydroxypropanoate <=> 3-hydroxypropanoyl-CoA(4-) + H2O  (intracellular)
   Genes: EHD3

13. Succinate:CoA ligase (ADP-forming) (MNXR4958_i), EC 6.2.1.4, 6.2.1.5
   ADP + phosphate + succinyl-CoA(5-) <=> CoA + succinate(2-) + ATP  (intracellular)
   Genes: LSC1 or LSC2

14. Succinate:CoA ligase (GDP-forming) (MNXR55927_i), EC 6.2.1.4
   H(+) + CoA + succinate(2-) + GTP <=> GDP(2-) + phosphate + succinyl-CoA(5-)  (intracellular)
   Genes: LSC1 or LSC2